Pyridoxine 5'-phosphate biosynthesis in Sinomicrobium oceani

Class: Cofactor biosynthesis. Proteins placed by automatic annotation (unreviewed entries).

Sub-pathway: pyridoxine 5'-phosphate from D-erythrose 4-phosphate
Step 3 of 5: phosphoserine transaminase (EC 2.6.1.52). Genes: serC (SAMN02927921_02603, A0A1K1QJ29)
  O-phospho-L-serine + 2-oxoglutarate = 3-phosphooxypyruvate + L-glutamate [RHEA:14329]
  4-(phosphooxy)-L-threonine + 2-oxoglutarate = (R)-3-hydroxy-2-oxo-4-phosphooxybutanoate + L-glutamate [RHEA:16573]
Step 5 of 5: pyridoxine 5'-phosphate synthase (EC 2.6.99.2). Genes: pdxJ (SAMN02927921_03439, A0A1K1RDI9)
  3-amino-2-oxopropyl phosphate + 1-deoxy-D-xylulose 5-phosphate = pyridoxine 5'-phosphate + phosphate + 2 H2O + H(+) [RHEA:15265]
